Propanoate degradation in Lampropedia hyalina DSM 16112

Class: Organic acid metabolism. Proteins placed by automatic annotation (unreviewed entries).

Member: aconitate hydratase (EC 4.2.1.3); 2-methylisocitrate dehydratase (EC 4.2.1.99). Genes: SAMN02745117_00533 (A0A1M4UP18)
  citrate = D-threo-isocitrate [RHEA:10336]
  (2S,3R)-3-hydroxybutane-1,2,3-tricarboxylate = 2-methyl-cis-aconitate + H2O [RHEA:17941]
